Na+-translocating NADH dehydrogenase in Vibrio cholerae O1 biovar El Tor N16961

Genome GCF_000006745.1 (Gammaproteobacteria); 7 of 7 orthologous groups present.

- NqrA, Na+-transporting NADH:ubiquinone oxidoreductase, subunit NqrA (COG1726; EC 7.2.1.1): VC_RS11085 (WP_001906078.1, 446 aa)
- NqrB, Na+-transporting NADH:ubiquinone oxidoreductase, subunit NqrB (COG1805; EC 7.2.1.1): VC_RS11080 (WP_000523294.1, 415 aa)
- NqrC, Na+-transporting NADH:ubiquinone oxidoreductase, subunit NqrC (COG2869; EC 7.2.1.1): VC_RS11075 (WP_000157902.1, 257 aa)
- NqrD, Na+-transporting NADH:ubiquinone oxidoreductase, subunit NqrD (COG1347; EC 7.2.1.1): VC_RS11070 (WP_000092895.1, 210 aa)
- NqrE, Na+-transporting NADH:ubiquinone oxidoreductase, subunit NqrE (COG2209; EC 7.2.1.1): VC_RS11065 (WP_000401432.1, 198 aa)
- NqrF, Na+-transporting NADH:ubiquinone oxidoreductase, subunit NqrF (COG2871; EC 7.2.1.1): VC_RS11060 (WP_000103964.1, 408 aa)
- NqrM, Na+-NQR maturation protein NqrM (COG2991): VC_RS06445 (WP_000221701.1, 65 aa), VC_RS11050 (WP_001091359.1, 77 aa)
